TCA cycle in Paenalcaligenes hominis microbial

Genome GCF_002005365.1 (Betaproteobacteria); 9 of 16 orthologous groups present.

- GltA, Citrate synthase (COG0372; EC 2.3.3.16): PAEH1_RS12260 (WP_077734782.1, 382 aa), PAEH1_RS12300 (WP_077734788.1, 430 aa)
- AcnA, Aconitase A (COG1048; EC 4.2.1.3): PAEH1_RS09265 (WP_077734282.1, 918 aa), PAEH1_RS14145 (WP_254045852.1, 150 aa), PAEH1_RS14150 (WP_254045853.1, 242 aa), PAEH1_RS14155 (WP_254045854.1, 141 aa), PAEH1_RS14160 (WP_254045855.1, 377 aa)
- Icd, Isocitrate dehydrogenase (COG0538; EC 1.1.1.42): PAEH1_RS05615 (WP_077733739.1, 418 aa)
- SucA, 2-oxoglutarate dehydrogenase complex, dehydrogenase (E1) component (COG0567; EC 1.2.4.2): PAEH1_RS12310 (WP_077734790.1, 956 aa)
- SucD, Succinyl-CoA synthetase, alpha subunit (COG0074; EC 6.2.1.5): PAEH1_RS00910 (WP_077732997.1, 293 aa)
- SdhB/FrdB, Succinate dehydrogenase, Fe-S protein subunit (COG0479; EC 1.3.5.1): PAEH1_RS12290 (WP_077734786.1, 237 aa)
- TtdA, Fumarate hydratase class I, N-terminal domain (COG1951; EC 4.2.1.2): PAEH1_RS11555 (WP_077734686.1, 507 aa)
- FumA, Fumarate hydratase class I, C-terminal domain (COG1838; EC 4.2.1.2): PAEH1_RS11555 (WP_077734686.1, 507 aa)
- Mdh, Malate dehydrogenase (COG0039; EC 1.1.1.37): PAEH1_RS12265 (WP_077734783.1, 329 aa)
Not found in this genome: AcnB (COG1049), IcdM (COG2838), LeuB (COG0473), SucC (COG0045), SdhA (COG1053), FumC (COG0114), AllD (COG2055)
